Photosynthesis > calvin cycle > phosphoglycerate kinase
Selaginella moellendorffii, MapMan bin assignment (PLAZA 5.0)

Identifier: 1.2.2
Parent bin: Photosynthesis > calvin cycle

Genes assigned to this bin (1):
- SMO137G0225
